Pathway: Terpenoid backbone biosynthesis - Peptacetobacter hiranonis
KEGG pathway phx00900
Organism: Peptacetobacter hiranonis (Prokaryotes > Bacteria > Clostridia > Peptacetobacter)
The steps and any description are KEGG's general ones. This genome's genes are matched to them by orthology.
Class: Metabolism > Metabolism of terpenoids and polyketides

Terpenoids, also known as isoprenoids, are a large class of natural products consisting of isoprene (C5) units. There are two biosynthetic pathways, the mevalonate pathway and the non-mevalonate pathway or the MEP/DOXP pathway, for the terpenoid building blocks: isopentenyl diphosphate (IPP) and dimethylallyl diphosphate (DMAPP). The action of prenyltransferases then generates higher-order building blocks: geranyl diphosphate (GPP), farsenyl diphosphate (FPP), and geranylgeranyl diphosphate (GGPP), which are the precursors of monoterpenoids (C10), sesquiterpenoids (C15), and diterpenoids (C20), respectively. Condensation of these building blocks gives rise to the precursors of sterols (C30) and carotenoids (C40). The MEP/DOXP pathway is absent in higher animals and fungi, but in green plants the MEP/DOXP and mevalonate pathways co-exist in separate cellular compartments. The MEP/DOXP pathway, operating in the plastids, is responsible for the formation of essential oil monoterpenes and linalyl acetate, some sesquiterpenes, diterpenes, and carotenoids and phytol. The mevalonate pathway, operating in the cytosol, gives rise to triterpenes, sterols, and most sesquiterpenes.

## C5 isoprenoid biosynthesis, non-mevalonate pathway (module M00096, partly present)
(1) D-Glyceraldehyde 3-phosphate + Pyruvate <=> 1-Deoxy-D-xylulose 5-phosphate. Pyruvate + D-Glyceraldehyde 3-phosphate <=> 1-Deoxy-D-xylulose 5-phosphate + CO2 (R05636, EC 2.2.1.7). Catalysed by 1-deoxy-D-xylulose-5-phosphate synthase: dxs_2 (KGNDJEFE_00930).
(2) 1-Deoxy-D-xylulose 5-phosphate => 2-C-Methyl-D-erythritol 4-phosphate. 2-C-Methyl-D-erythritol 4-phosphate + NADP+ <=> 1-Deoxy-D-xylulose 5-phosphate + NADPH + H+ (R05688, EC 1.1.1.267). Catalysed by 1-deoxy-D-xylulose-5-phosphate reductoisomerase: dxr (KGNDJEFE_01422).
(3) 2-C-Methyl-D-erythritol 4-phosphate => 4-(Cytidine 5'-diphospho)-2-C-methyl-D-erythritol. 2-C-Methyl-D-erythritol 4-phosphate + CTP <=> 4-(Cytidine 5'-diphospho)-2-C-methyl-D-erythritol + Diphosphate (R05633, EC 2.7.7.60). Catalysed by 2-C-methyl-D-erythritol 4-phosphate cytidylyltransferase: ispD (KGNDJEFE_00084).
(4) 4-(Cytidine 5'-diphospho)-2-C-methyl-D-erythritol => 2-Phospho-4-(cytidine 5'-diphospho)-2-C-methyl-D-erythritol. 4-(Cytidine 5'-diphospho)-2-C-methyl-D-erythritol + ATP <=> 2-Phospho-4-(cytidine 5'-diphospho)-2-C-methyl-D-erythritol + ADP (R05634, EC 2.7.1.148). Catalysed by 4-diphosphocytidyl-2-C-methyl-D-erythritol kinase: ispE (KGNDJEFE_00011).
(5) 2-Phospho-4-(cytidine 5'-diphospho)-2-C-methyl-D-erythritol => 2-C-Methyl-D-erythritol 2,4-cyclodiphosphate. 2-Phospho-4-(cytidine 5'-diphospho)-2-C-methyl-D-erythritol <=> 2-C-Methyl-D-erythritol 2,4-cyclodiphosphate + CMP (R05637, EC 4.6.1.12). Catalysed by 2-C-methyl-D-erythritol 2,4-cyclodiphosphate synthase: ispF (KGNDJEFE_00082).
(6) 2-C-Methyl-D-erythritol 2,4-cyclodiphosphate => 1-Hydroxy-2-methyl-2-butenyl 4-diphosphate. 2-C-Methyl-D-erythritol 2,4-cyclodiphosphate + 2 Reduced ferredoxin <=> 1-Hydroxy-2-methyl-2-butenyl 4-diphosphate + H2O + 2 Oxidized ferredoxin (R08689, EC 1.17.7.1). Catalysed by (E)-4-hydroxy-3-methylbut-2-enyl-diphosphate synthase: ispG (KGNDJEFE_01420). Alternatively: 1-Hydroxy-2-methyl-2-butenyl 4-diphosphate + H2O + Oxidized flavodoxin <=> 2-C-Methyl-D-erythritol 2,4-cyclodiphosphate + Reduced flavodoxin (R10859, EC 1.17.7.3). Catalysed by (E)-4-hydroxy-3-methylbut-2-enyl-diphosphate synthase: ispG.
(7) 1-Hydroxy-2-methyl-2-butenyl 4-diphosphate => Isopentenyl diphosphate. 1-Hydroxy-2-methyl-2-butenyl 4-diphosphate + 2 Reduced ferredoxin + 2 H+ <=> Isopentenyl diphosphate + 2 Oxidized ferredoxin + H2O (R05884, EC 1.17.7.4). Catalysed by 4-hydroxy-3-methylbut-2-en-1-yl diphosphate reductase: ispH (KGNDJEFE_01306).
(8) Isopentenyl diphosphate <=> Dimethylallyl diphosphate. Reaction R01123. No gene is listed for this step.

## C10-C20 isoprenoid biosynthesis, bacteria (module M00364, partly present)
(1) Dimethylallyl diphosphate + Isopentenyl diphosphate => Geranyl diphosphate. Dimethylallyl diphosphate + Isopentenyl diphosphate <=> Diphosphate + Geranyl diphosphate (R01658, EC 2.5.1.1). Catalysed by geranylgeranyl diphosphate synthase, type II: KGNDJEFE_00928.
(2) Geranyl diphosphate + Isopentenyl diphosphate => trans,trans-Farnesyl diphosphate. Geranyl diphosphate + Isopentenyl diphosphate <=> Diphosphate + trans,trans-Farnesyl diphosphate (R02003, EC 2.5.1.10). Catalysed by geranylgeranyl diphosphate synthase, type II: KGNDJEFE_00928.
(3) trans,trans-Farnesyl diphosphate + Isopentenyl diphosphate => Geranylgeranyl diphosphate. trans,trans-Farnesyl diphosphate + Isopentenyl diphosphate <=> Diphosphate + Geranylgeranyl diphosphate (R02061, EC 2.5.1.29). Catalysed by geranylgeranyl diphosphate synthase, type II: KGNDJEFE_00928.

## Further reactions
* 1-Hydroxy-2-methyl-2-butenyl 4-diphosphate => Dimethylallyl diphosphate. Dimethylallyl diphosphate + 2 Oxidized ferredoxin + H2O <=> 1-Hydroxy-2-methyl-2-butenyl 4-diphosphate + 2 Reduced ferredoxin + 2 H+ (R08210, EC 1.17.7.4). Catalysed by 4-hydroxy-3-methylbut-2-en-1-yl diphosphate reductase: ispH.
* trans,trans-Farnesyl diphosphate => di-trans,poly-cis-Undecaprenyl diphosphate. trans,trans-Farnesyl diphosphate + 8 Isopentenyl diphosphate <=> di-trans,poly-cis-Undecaprenyl diphosphate + 8 Diphosphate (R06447, EC 2.5.1.31). Catalysed by undecaprenyl diphosphate synthase: uppS (KGNDJEFE_01426).

## Compounds on the reference map, across all species
Pyruvate; Acetyl-CoA; D-Glyceraldehyde 3-phosphate; Isopentenyl diphosphate; Dimethylallyl diphosphate; Acetoacetyl-CoA; Geranyl diphosphate; Geranylgeranyl diphosphate; (S)-3-Hydroxy-3-methylglutaryl-CoA; (R)-Mevalonate; trans,trans-Farnesyl diphosphate; (R)-5-Phosphomevalonate; (2E,6E)-Farnesol; (R)-5-Diphosphomevalonate; all-trans-Hexaprenyl diphosphate; cis-1,4-Polyisoprene; 2-trans,6-trans-Farnesal; all-trans-Nonaprenyl diphosphate; all-trans-Octaprenyl diphosphate; all-trans-Heptaprenyl diphosphate; Protein C-terminal S-farnesyl-L-cysteine; di-trans,poly-cis-Undecaprenyl diphosphate; Protein C-terminal S-farnesyl-L-cysteine methyl ester; Phytyl diphosphate; ditrans,polycis-Polyprenyl diphosphate; Polyprenol; 2-C-Methyl-D-erythritol 4-phosphate; 4-(Cytidine 5'-diphospho)-2-C-methyl-D-erythritol; 2-Phospho-4-(cytidine 5'-diphospho)-2-C-methyl-D-erythritol; 1-Deoxy-D-xylulose 5-phosphate; 2-C-Methyl-D-erythritol 2,4-cyclodiphosphate; 1-Hydroxy-2-methyl-2-butenyl 4-diphosphate; Isoprene; 2-cis,6-trans-Farnesyl diphosphate; all-trans-Decaprenyl diphosphate; trans,octacis-Decaprenyl diphosphate; Farnesylcysteine; 2-cis,6-cis-Farnesyl diphosphate; tritrans,heptacis-Undecaprenyl diphosphate; trans,polycis-Polyprenyl diphosphate; S-Farnesyl protein; trans,trans-Farnesyl phosphate; Isopentenyl phosphate; (R)-Mevalonate 3-phosphate; (R)-Mevalonate 3,5-bisphosphate; trans-Anhydromevalonate 5-phosphate

## Related pathways
* Glycolysis / Gluconeogenesis; Cysteine and methionine metabolism
